Selenocysteinyl-tRNA(Sec) biosynthesis in Marivita hallyeonensis

Class: Aminoacyl-tRNA biosynthesis. Proteins placed by automatic annotation (unreviewed entries).

Sub-pathway: L-seryl-tRNA(Sec) from L-serine and tRNA(Sec)
Step 1 of 1: serine--tRNA ligase (EC 6.1.1.11). Genes: serS (SAMN05443551_1564, A0A1M5R065)
  tRNA(Ser) + L-serine + ATP = L-seryl-tRNA(Ser) + AMP + diphosphate + H(+) [RHEA:12292]
  tRNA(Sec) + L-serine + ATP = L-seryl-tRNA(Sec) + AMP + diphosphate + H(+) [RHEA:42580]
